Organism: Kitasatospora aureofaciens. Proteins placed by automatic annotation (unreviewed entries).

Sub-pathway: L-homoserine from L-aspartate
Step 1 of 3: aspartate kinase (EC 2.7.2.4). Genes: HS99_0040190 (A0A1E7MVU7)
  L-aspartate + ATP = 4-phospho-L-aspartate + ADP [RHEA:23776]
Step 2 of 3: aspartate-semialdehyde dehydrogenase (EC 1.2.1.11). Genes: asd (HS99_0006600, A0A1E7N4H3)
  L-aspartate 4-semialdehyde + phosphate + NADP(+) = 4-phospho-L-aspartate + NADPH + H(+) [RHEA:24284]
Step 3 of 3: homoserine dehydrogenase (EC 1.1.1.3). Genes: HS99_0036475 (A0A1E7N0Y4)
  L-homoserine + NAD(+) = L-aspartate 4-semialdehyde + NADH + H(+) [RHEA:15757]
  L-homoserine + NADP(+) = L-aspartate 4-semialdehyde + NADPH + H(+) [RHEA:15761]
Step 3 of 3: homoserine dehydrogenase (EC 1.1.1.3). Genes: HS99_0016745 (A0A1E7MV95)
  L-homoserine + NADP(+) = L-aspartate 4-semialdehyde + NADPH + H(+) [RHEA:15761]

Sub-pathway: L-methionine from L-homocysteine (MetE route)
Step 1 of 1: 5-methyltetrahydropteroyltriglutamate--homocysteine S-methyltransferase (EC 2.1.1.14). Genes: metE (HS99_0001435, A0A1E7NFE1)
  5-methyltetrahydropteroyltri-L-glutamate + L-homocysteine = tetrahydropteroyltri-L-glutamate + L-methionine [RHEA:21196]

Sub-pathway: L-methionine from L-homocysteine (MetH route)
Step 1 of 1: methionine synthase (EC 2.1.1.13). Genes: HS99_0008220 (A0A1E7N566)
  (6S)-5-methyl-5,6,7,8-tetrahydrofolate + L-homocysteine = (6S)-5,6,7,8-tetrahydrofolate + L-methionine [RHEA:11172]

Pathway: L-methionine biosynthesis via de novo pathway (amino-acid biosynthesis) in Kitasatospora aureofaciens.
